# Protein homeostasis > ubiquitin-proteasome system > membrane-associated protein degradation

Organism: Vaccinium macrocarpon
Source: MapMan bin assignment (PLAZA 5.0)

Protein homeostasis > ubiquitin-proteasome system > membrane-associated protein degradation > CDC48-NPL4-UFD1 chaperone complex (9):
- vmacro01067
- vmacro02050
- vmacro03046
- vmacro03273
- vmacro07892
- vmacro09158
- vmacro09175
- vmacro14060
- vmacro19417

Protein homeostasis > ubiquitin-proteasome system > membrane-associated protein degradation > ER-associated protein degradation (ERAD) (26):
vmacro18456, vmacro10419, vmacro18164, vmacro10187, vmacro11628, vmacro05924, vmacro06507, vmacro17777, vmacro00002, vmacro01376, vmacro03695, vmacro19082, vmacro14068, vmacro07165, vmacro02328, vmacro10552, vmacro20528, vmacro22350, vmacro13830, vmacro06115, vmacro17776, vmacro10840, vmacro05562, vmacro02143, vmacro23344,
vmacro18314

Protein homeostasis > ubiquitin-proteasome system > membrane-associated protein degradation > chloroplast-associated protein degradation (CHLORAD) (3):
vmacro03950, vmacro02543, vmacro14942

Protein homeostasis > ubiquitin-proteasome system > membrane-associated protein degradation > lipid droplet-associated protein degradation (LDAD) (1):
- vmacro11516

Protein homeostasis > ubiquitin-proteasome system > membrane-associated protein degradation > inner nuclear membrane-associated protein degradation (INMAD) (2):
vmacro03664, vmacro12172

Identifier: 19.2.4
Parent bin: Protein homeostasis > ubiquitin-proteasome system
Child terms with annotated genes: Protein homeostasis > ubiquitin-proteasome system > membrane-associated protein degradation > CDC48-NPL4-UFD1 chaperone complex (9); Protein homeostasis > ubiquitin-proteasome system > membrane-associated protein degradation > ER-associated protein degradation (ERAD) (26); Protein homeostasis > ubiquitin-proteasome system > membrane-associated protein degradation > chloroplast-associated protein degradation (CHLORAD) (3); Protein homeostasis > ubiquitin-proteasome system > membrane-associated protein degradation > lipid droplet-associated protein degradation (LDAD) (1); Protein homeostasis > ubiquitin-proteasome system > membrane-associated protein degradation > inner nuclear membrane-associated protein degradation (INMAD) (2)
